Nucleotide excision repair - Nocardioides euryhalodurans
KEGG pathway noy03420
Organism: Nocardioides euryhalodurans (Prokaryotes > Bacteria > Actinomycetota > Nocardioides)
Derived from the reference map by orthology, which does not show that the pathway is active here.
Class: Genetic Information Processing > Replication and repair

[Genes]
  mfd (EXE57_07740): transcription-repair coupling factor [K03723; EC 5.6.2.4]
  uvrA (EXE57_01190): excinuclease ABC subunit UvrA [K03701]
  uvrB (EXE57_01075): excinuclease ABC subunit UvrB [K03702]
  uvrC (EXE57_01205): excinuclease ABC subunit UvrC [K03703]
  EXE57_06100: ATP-dependent DNA helicase UvrD2 [K03657; EC 5.6.2.4]
  EXE57_06125: ATP-dependent helicase [K03657; EC 5.6.2.4]
  pcrA (EXE57_07340): DNA helicase PcrA [K03657; EC 5.6.2.4]
  polA (EXE57_00395): DNA polymerase I [K02335; EC 2.7.7.7]
  ligA (EXE57_17985): NAD-dependent DNA ligase LigA [K01972; EC 6.5.1.2]
  EXE57_15395: DEAD/DEAH box helicase [K10843; EC 5.6.2.4]
